One subsystem of Gut microbiome atlas model msp_0989, a genome-scale metabolic model of unclassified Coprococcus (metagenomic species pangenome msp_0989): 16 reactions.
The model file names no subsystems; reactions are grouped by the subsystem or pathway that their identifiers have in BiGG, VMH, KEGG or MetaCyc, so a group may be only a fragment of its pathway.

1. ATP:glycerone phosphotransferase, EC 2.7.1.29
   ATP + Glycerone -> ADP + Glycerone-phosphate  (cytosol)

2. Glycerol:NAD+ oxidoreductase, EC 1.1.1.6
   NADH + H+ + Glycerone -> NAD + Glycerol  (cytosol)

3. ATP:glycerol 3-phosphotransferase, EC 2.7.1.30
   ATP + Glycerol -> ADP + Glycerol-3-phosphate  (cytosol)

4. acyl-CoA:sn-glycerol-3-phosphate 1-O-acyltransferase, EC 2.3.1.15
   Glycerol-3-phosphate + Acyl-CoA -> CoA + 1-Acyl-sn-glycerol 3-phosphate  (cytosol)

5. 1-acylglycerol-3-phosphate O-acyltransferase, EC 2.3.1.51
   1-Acyl-sn-glycerol 3-phosphate + Acyl-CoA -> CoA + 1,2-diacyl-sn-glycerol 3-phosphate  (cytosol)

6. Glycerol:NAD+ oxidoreductase, EC 1.1.1.1, 1.1.1.2, 1.1.1.21, 1.1.1.72
   NADH + H+ + D-Glyceraldehyde -> NAD + Glycerol  (cytosol)

7. Glycerol:NADP+ oxidoreductase, EC 1.1.1.1, 1.1.1.2, 1.1.1.21, 1.1.1.72
   NADPH + H+ + D-Glyceraldehyde -> NADP + Glycerol  (cytosol)

8. propane-1,3-diol:NAD+ 1-oxidoreductase, EC 1.1.1.202
   NADH + H+ + 3-Hydroxypropanal -> NAD + 1,3-Propanediol  (cytosol)

9. Digalactosyl-diacylglycerol galactohydrolase, EC 3.2.1.22
   H2O + DGDG -> Galactose + MGDG  (cytosol)

10. Glycerol-ester acylhydrolase, EC 3.1.1.23, 3.1.1.79
   H2O + Glyceride -> Carboxylic acid + H+ + Glycerol  (cytosol)

11. ATP:1,2-diacylglycerol 3-phosphotransferase, EC 2.7.1.107
   ATP + 1,2-Diacyl-sn-glycerol -> ADP + 1,2-diacyl-sn-glycerol 3-phosphate  (cytosol)

12. 1,2-Diacyl-sn-glycerol acylhydrolase, EC 3.1.1.3, 3.1.1.79
   H2O + 1,2-Diacyl-sn-glycerol -> Carboxylic acid + H+ + Glyceride  (cytosol)

13. UDPglucose:1,2-diacylglycerol 3-D-glucosyltransferase, EC 2.4.1.157
   UDP-glucose + 1,2-Diacyl-sn-glycerol <-> UDP + Glcbeta1->3acyl2Gro  (cytosol)

14. Diglucosyl diacylglycerol synthase, EC 2.4.1.-
   UDP-glucose + Glcbeta1->3acyl2Gro <-> UDP + Diglucosyl-diacylglycerol  (cytosol)

15. Phosphatidylglycerol:membrane-derived-oligosaccharide-D-glucose, EC 2.7.8.20
   Phosphatidylglycerol + Diglucosyl-diacylglycerol <-> 1,2-Diacyl-sn-glycerol + Glycerophosphoglycoglycerolipid  (cytosol)

16. UDP-sulfoquinovose:diacylglycerol alpha-D-sulfoquinovosyltransferase, EC 2.4.1.-
   UDP-6-sulfoquinovose + 1,2-Diacyl-sn-glycerol <-> UDP + SQDG  (cytosol)

Subsystem: Glycerolipid metabolism